One subsystem of EMBL GEMs Mycobacterium fallax DSM 44179, a genome-scale metabolic model of Mycobacterium fallax DSM 44179: 3 reactions.
The model file names no subsystems; reactions are grouped by the subsystem or pathway that their identifiers have in BiGG, VMH, KEGG or MetaCyc, so a group may be only a fragment of its pathway.

- D-Galactarate [extracellular space] + H+ [extracellular space] ⇌ D-Galactarate [cytosol] + H+ [cytosol]. D-galactarte transport via proton symport, reversible, no gene assigned.
- 3-hydroxycinnamic acid [extracellular space] + H+ [extracellular space] ⇌ 3-hydroxycinnamic acid [cytosol] + H+ [cytosol]. 3-hydroxycinnamic acid transport via proton symport, reversible, no gene assigned.
- 3-(3-hydroxy-phenyl)propionate [extracellular space] + H+ [extracellular space] ⇌ 3-(3-hydroxy-phenyl)propionate [cytosol] + H+ [cytosol]. 3-(3-hydroxyphenyl)propionate transport via proton symport, reversible, no gene assigned.

Subsystem: Putative Transporters